# Lysine degradation - Halomonas sp. R57-5
KEGG pathway ham00310
Organism: Halomonas sp. R57-5 (Prokaryotes > Bacteria > other Gammaproteobacteria > Halomonas)
Genes are placed on KEGG's reference pathway by orthology. The organism may not use every step.
Class: Metabolism > Amino acid metabolism

## Lysine degradation, bacteria, L-lysine => glutarate => succinate/acetyl-CoA (module M00957, partly present)
1. L-Lysine => 5-Aminopentanamide. Reaction R00449. No gene is listed for this step.
2. 5-Aminopentanamide => 5-Aminopentanoate. Reaction R02273. No gene is listed for this step.
3. 5-Aminopentanoate <=> 5-Oxopentanoate. 5-Aminopentanoate + 2-Oxoglutarate <=> 5-Oxopentanoate + L-Glutamate (R02274, EC 2.6.1.48). Catalysed by 4-aminobutyrate aminotransferase / (S)-3-amino-2-methylpropionate transaminase / 5-aminovalerate transaminase: HALO3861, HALO0607, HALO0671.
4. 5-Oxopentanoate <=> Glutarate. 5-Oxopentanoate + NAD+ + H2O <=> Glutarate + NADH + H+ (R02401, EC 1.2.1.20). Catalysed by succinate-semialdehyde dehydrogenase / glutarate-semialdehyde dehydrogenase: HALO2635, HALO1366, HALO0609, HALO0670, HALO0322.
5. Glutarate + 2-Oxoglutarate => (S)-2-Hydroxyglutarate + Succinate. Reaction R12216. No gene is listed for this step.
6. (S)-2-Hydroxyglutarate => 2-Oxoglutarate. Reaction R12217. No gene is listed for this step.
7. From the product of step 4: Glutarate => Glutaryl-CoA. Glutarate + Succinyl-CoA <=> Glutaryl-CoA + Succinate (R13035, EC 2.8.3.-). Catalysed by glutaryl-CoA transferase: HALO3858.
8. Glutaryl-CoA => Crotonoyl-CoA. Glutaryl-CoA + Electron-transferring flavoprotein <=> Crotonoyl-CoA + Reduced electron-transferring flavoprotein + CO2 (R02488, EC 1.3.8.6). Catalysed by glutaryl-CoA dehydrogenase: HALO3857.
9. Crotonoyl-CoA => (S)-3-Hydroxybutanoyl-CoA. (S)-3-Hydroxybutanoyl-CoA <=> Crotonoyl-CoA + H2O (R03026, EC 4.2.1.17). Catalysed by 3-hydroxyacyl-CoA dehydrogenase / enoyl-CoA hydratase / 3-hydroxybutyryl-CoA epimerase / enoyl-CoA isomerase: HALO1935.
10. (S)-3-Hydroxybutanoyl-CoA <=> Acetoacetyl-CoA. (S)-3-Hydroxybutanoyl-CoA + NAD+ <=> Acetoacetyl-CoA + NADH + H+ (R01975, EC 1.1.1.35). Catalysed by 3-hydroxyacyl-CoA dehydrogenase / enoyl-CoA hydratase / 3-hydroxybutyryl-CoA epimerase / enoyl-CoA isomerase: HALO1935.
11. Acetoacetyl-CoA => Acetyl-CoA. 2 Acetyl-CoA <=> CoA + Acetoacetyl-CoA (R00238, EC 2.3.1.9). Catalysed by acetyl-CoA C-acetyltransferase: HALO0096, HALO1910, HALO1927, HALO4196.

## Further reactions
  L-Lysine <=> D-Lysine (R00460, EC 5.1.1.10). Catalysed by amino-acid racemase: HALO3458.
  D-Lysine <=> 6-Amino-2-oxohexanoate (R13034). Catalysed by D-lysine oxidase: HALO2533.
  Delta1-Piperideine-2-carboxylate => L-Pipecolate. L-Pipecolate + NADP+ <=> Delta1-Piperideine-2-carboxylate + NADPH + H+ (R02203, EC 1.5.1.21). Catalysed by delta1-piperideine-2-carboxylate reductase: HALO3638.
  2-Oxoadipate => (R)-2-Hydroxyglutarate. 2-Oxoadipate + Oxygen <=> (R)-2-Hydroxyglutarate + CO2 (R13011, EC 1.13.11.93). Catalysed by 2-oxoadipate dioxygenase/decarboxylase: HALO0075.
  (R)-2-Hydroxyglutarate <=> 2-Oxoglutarate (R13036, EC 1.1.-.-). Catalysed by (R)-2-hydroxyglutarate dehydrogenase: HALO1840.
  [Dihydrolipoyllysine-residue succinyltransferase] S-glutaryldihydrolipoyllysine => Glutaryl-CoA. Glutaryl-CoA + Enzyme N6-(dihydrolipoyl)lysine <=> CoA + [Dihydrolipoyllysine-residue succinyltransferase] S-glutaryldihydrolipoyllysine (R02571, EC 2.3.1.61). Catalysed by 2-oxoglutarate dehydrogenase E2 component (dihydrolipoamide succinyltransferase): HALO3397.
  Enzyme N6-(dihydrolipoyl)lysine => Enzyme N6-(lipoyl)lysine. Enzyme N6-(dihydrolipoyl)lysine + NAD+ <=> Enzyme N6-(lipoyl)lysine + NADH + H+ (R07618, EC 1.8.1.4). Catalysed by dihydrolipoyl dehydrogenase: HALO3396, HALO0584.
  (S)-5-Amino-3-oxohexanoic acid => Acetoacetate + L-3-Aminobutyryl-CoA. (S)-5-Amino-3-oxohexanoic acid + Acetyl-CoA <=> L-3-Aminobutyryl-CoA + Acetoacetate (R10564, EC 2.3.1.247). Catalysed by 3-keto-5-aminohexanoate cleavage enzyme: HALO0134.
  4-Trimethylammoniobutanal => 4-Trimethylammoniobutanoate. 4-Trimethylammoniobutanal + NAD+ + H2O <=> 4-Trimethylammoniobutanoate + NADH + H+ (R03283, EC 1.2.1.3). Catalysed by aldehyde dehydrogenase (NAD+): HALO0617, HALO0639, HALO0036.
  4-Trimethylammoniobutanoate => Carnitine. 4-Trimethylammoniobutanoate + 2-Oxoglutarate + Oxygen <=> Carnitine + Succinate + CO2 (R02397, EC 1.14.11.1). Catalysed by gamma-butyrobetaine dioxygenase: HALO1690.
